# Novobiocin biosynthesis - Tolypothrix sp. PCC 7910
KEGG pathway toq00401
Organism: Tolypothrix sp. PCC 7910 (Prokaryotes > Bacteria > Cyanobacteriota > Tolypothrix)
Derived from the reference map by orthology, which does not show that the pathway is active here.
Class: Metabolism > Biosynthesis of other secondary metabolites

Reactions:
  L-Tyrosine <=> 3-(4-Hydroxyphenyl)pyruvate. L-Tyrosine + 2-Oxoglutarate <=> 3-(4-Hydroxyphenyl)pyruvate + L-Glutamate (R00734, EC 2.6.1.1, 2.6.1.9). Catalysed by aspartate aminotransferase: HCG51_28050; histidinol-phosphate aminotransferase: hisC (HCG51_04910), HCG51_22260.
